FAD biosynthesis in Fictibacillus enclensis

Class: Cofactor biosynthesis. Proteins placed by automatic annotation (unreviewed entries).

Sub-pathway: FAD from FMN
Step 1 of 1: FAD synthase (EC 2.7.7.2); riboflavin kinase (EC 2.7.1.26). Genes: AS030_06195 (A0A0V8JDK5)
  FMN + ATP + H(+) = FAD + diphosphate [RHEA:17237]
  riboflavin + ATP = FMN + ADP + H(+) [RHEA:14357]
